D-2-hydroxyglutaric aciduria 1
Mus musculus, Rat Genome Database disease ontology annotations

A D-2-hydroxyglutaric aciduria that has material basis in homozygous or compound heterozygous mutation in D2HGDH on 2q37.3.

Identifier: DOID:0111351
Synonyms: D2HGA1; D2HGDH-RELATED CONDITION
Parent terms: is a D-2-hydroxyglutaric aciduria; is a autosomal recessive disease
Evidence codes: ISO sequence orthology

Genes annotated directly (1):
- D2hgdh (D-2-hydroxyglutarate dehydrogenase): ISO from OMIM; ISO from ClinVar PMID:16037974
